# Phosphonate and phosphinate metabolism - Martelella mediterranea
KEGG pathway mmed00440
Organism: Martelella mediterranea (Prokaryotes > Bacteria > Alphaproteobacteria > Martelella)
Genes are placed on KEGG's reference pathway by orthology. The organism may not use every step.
Class: Metabolism > Metabolism of other amino acids

[Reactions]
- alpha-D-Ribose 1-methylphosphonate 5-triphosphate => alpha-D-Ribose 1-methylphosphonate 5-phosphate. alpha-D-Ribose 1-methylphosphonate 5-triphosphate + H2O <=> alpha-D-Ribose 1-methylphosphonate 5-phosphate + Diphosphate (R10186, EC 3.6.1.63). Catalysed by alpha-D-ribose 1-methylphosphonate 5-triphosphate diphosphatase: phnM (Mame_01063).
- alpha-D-Ribose 1,2-cyclic phosphate 5-phosphate => D-Ribose 1,5-bisphosphate. alpha-D-Ribose 1,2-cyclic phosphate 5-phosphate + H2O <=> D-Ribose 1,5-bisphosphate (R10205, EC 3.1.4.55). Catalysed by phosphoribosyl 1,2-cyclic phosphate phosphodiesterase: Mame_02927.
